A KEGG organism pathway
Organism: Billgrantia diversa (Prokaryotes > Bacteria > other Gammaproteobacteria > Billgrantia)
Projected from a reference pathway through KEGG orthologs, so not all of it need apply to this organism.

## Reactions
  L-Tyrosine <=> 3-(4-Hydroxyphenyl)pyruvate. L-Tyrosine + 2-Oxoglutarate <=> 3-(4-Hydroxyphenyl)pyruvate + L-Glutamate (R00734, EC 2.6.1.1, 2.6.1.9). Catalysed by aspartate aminotransferase: HNO52_12555; histidinol-phosphate aminotransferase: HNO52_09735, HNO52_19425.
  Prephenate => 3-(4-Hydroxyphenyl)pyruvate. Prephenate + NAD+ <=> 3-(4-Hydroxyphenyl)pyruvate + CO2 + NADH + H+ (R01728, EC 1.3.1.12). Catalysed by cyclohexadieny/prephenate dehydrogenase / 3-phosphoshikimate 1-carboxyvinyltransferase: HNO52_11785.

This pathway is Novobiocin biosynthesis - Billgrantia diversa.
KEGG pathway hamc00401
Class: Metabolism > Biosynthesis of other secondary metabolites
